A KEGG organism pathway
Organism: Anopheles marshallii (Eukaryotes > Animals > Insects > Diptera)
Projected from a reference pathway through KEGG orthologs, so not all of it need apply to this organism.
Only part of this genome's gene assignments is listed here.

Reactions:
OPC8-CoA => trans-2-Enoyl-OPC8-CoA. OPC8-CoA + FAD <=> trans-2-Enoyl-OPC8-CoA + FADH2 (R07888, EC 1.3.3.6). Catalysed by acyl-CoA oxidase: 128710021.
OPC6-CoA => trans-2-Enoyl-OPC6-CoA. OPC6-CoA + FAD <=> trans-2-Enoyl-OPC6-CoA + FADH2 (R07892, EC 1.3.3.6). Catalysed by acyl-CoA oxidase: 128710021.
OPC4-CoA => trans-2-Enoyl-OPC4-CoA. OPC4-CoA + FAD <=> trans-2-Enoyl-OPC4-CoA + FADH2 (R07896, EC 1.3.3.6). Catalysed by acyl-CoA oxidase: 128710021.
Phosphatidylcholine => (9Z,12Z,15Z)-Octadecatrienoic acid. Phosphatidylcholine + H2O <=> 1-Acyl-sn-glycero-3-phosphocholine + (9Z,12Z,15Z)-Octadecatrienoic acid (R07859, EC 3.1.1.4). Catalysed by calcium-independent phospholipase A2: iPLA2-VIA (128715952).

The pathway described above: alpha-Linolenic acid metabolism - Anopheles marshallii
KEGG pathway amrs00592
Class: Metabolism > Lipid metabolism
